Carbohydrate-active enzymes of one genome, by CAZy family (locus or protein name [GenBank protein]).
Glycoside Hydrolases (GH) in 34 proteins; GlycosylTransferases (GT) in 48 proteins; Polysaccharide Lyases (PL) in 1 proteins; Carbohydrate Esterases (CE) in 3 proteins; Carbohydrate-Binding Modules (CBM) in 5 proteins

GH1
  FIU97_06490 (BglB) [QFT46220.1]
GH3
  FIU97_09860 (NagZ) [QFT46875.1]
GH5
  FIU97_13200 [QFT47532.1]
GH13
  FIU97_05815 (Mall1) [QFT46088.1]
  FIU97_09665 (Mall2) [QFT46838.1]
GH23
  FIU97_17135 [QFT48311.1]
  FIU97_20180 (Slt6) [QFT48918.1]
  FIU97_19945 [QFT48871.1]
  FIU97_03685 (Slt1) [QFT45669.1]
  FIU97_17265 (Slt4) [QFT48337.1]
  FIU97_10795 (Slt3) [QFT47060.1]
  FIU97_20205 (Slt7) [QFT48923.1]
  FIU97_03355 [QFT45605.1]
  FIU97_19920 (Slt5) [QFT48866.1]
  FIU97_08990 (Slt2) [QFT46705.1]
GH36
  FIU97_00125 (RafA) [QFT44974.1]
GH42
  FIU97_00170 [QFT44983.1]
GH63
  FIU97_02840 [QFT45502.1]
GH78
  FIU97_12120 [QFT47324.1]
GH102
  FIU97_18405 (MltA) [QFT48563.1]
GH103
  FIU97_00925 (Mltb2) [QFT45123.1]
  FIU97_06720 (Mltb3) [QFT46265.1]
  FIU97_00550 (Mltb1) [QFT45049.1]
  FIU97_07955 (Mltb4) [QFT46500.1]
GH108
  FIU97_06660 [QFT46253.1]
GH186
  FIU97_11635 (MdoG) [QFT47227.1]
GH188
  FIU97_19350 (Pht6) [QFT48752.1]
GHnc
  FIU97_14335 [QFT47756.1]
  FIU97_04555 [QFT45841.1]
  FIU97_12350 [QFT47370.1]
  FIU97_13150 [QFT47522.1]
  FIU97_17100 [QFT48304.1]
GT2
  FIU97_19220 [QFT48726.1]
  FIU97_13155 (YkoT) [QFT47523.1]
  FIU97_17690 (PgaC) [QFT48422.1]
  FIU97_17390 (EpsH) [QFT48362.1]
  FIU97_05785 [QFT46082.1]
  FIU97_17650 [QFT48414.1]
  FIU97_17675 (WbbL) [QFT48419.1]
  FIU97_11630 (MdoH) [QFT47226.1]
GT4
  FIU97_17040 (Msha3) [QFT48292.1]
  FIU97_19235 (GumH) [QFT48729.1]
  FIU97_17625 (Kane1) [QFT48409.1]
  FIU97_12060 (Pgla2) [QFT47312.1]
  FIU97_17645 (Kane2) [QFT48413.1]
  FIU97_06445 (PglH) [QFT46211.1]
  FIU97_06430 (Msha2) [QFT46208.1]
  FIU97_06010 (PimB) [QFT46125.1]
  FIU97_04750 (TuaC) [QFT45880.1]
  FIU97_17405 [QFT48365.1]
  FIU97_06405 (EpsF) [QFT46203.1]
  FIU97_03365 (Msha1) [QFT45607.1]
  FIU97_06440 (Pgla1) [QFT46210.1]
  FIU97_19240 [QFT48730.1]
GT5
  FIU97_09710 (Glga1) [QFT46847.1]
GT8
  FIU97_06965 [QFT46314.1]
GT14
  FIU97_17415 [QFT48367.1]
  FIU97_17505 [QFT48385.1]
GT19
  FIU97_10710 (LpxB) [QFT47043.1]
GT20
  FIU97_09325 (GgpS) [QFT46772.1]
GT26
  FIU97_17640 (TagA) [QFT48412.1]
GT28
  FIU97_04385 (MurG) [QFT45807.1]
GT30
  FIU97_06015 (Waaa2) [QFT46126.1]
  FIU97_00760 (Waaa1) [QFT45090.1]
GT35
  FIU97_09695 (MalP) [QFT46844.1]
GT51
  FIU97_11190 (MrcA) [QFT47138.1]
  FIU97_16335 (Pbpg1) [QFT48152.1]
  FIU97_16490 (Pbpg2) [QFT48183.1]
  FIU97_17860 (PbpF) [QFT48455.1]
GT70
  FIU97_19055 (GumK) [QFT48693.1]
GT107+GT107
  FIU97_13920 [QFT47673.1]
GT119
  FIU97_01455 (MrdB) [QFT45229.1]
  FIU97_04380 (FtsW) [QFT45806.1]
GTnc
  FIU97_00520 [QFT45043.1]
  FIU97_07765 [QFT46462.1]
  FIU97_19280 [QFT48738.1]
  FIU97_10175 (Gtf1) [QFT46938.1]
  FIU97_13205 [QFT47533.1]
  FIU97_07755 [QFT46460.1]
  FIU97_17410 [QFT48366.1]
PL1
  FIU97_06415 [QFT46205.1]
CE4
  FIU97_12995 (UaO) [QFT47491.1]
CE9
  FIU97_06715 (NagA) [QFT46264.1]
CE11
  FIU97_04430 (LpxC) [QFT45816.1]
CBM48+GH13
  FIU97_09715 (GlgX) [QFT46848.1]
  FIU97_09700 (GlgB) (fragment) [QFT46845.1]
CBM50
  FIU97_01190 [QFT45176.1]
  FIU97_09155 [QFT46738.1]
CBM50+CBM50
  FIU97_07665 (NlpD) [QFT46442.1]

Together, these records describe Roseivivax sp. THAF40.